Ubiquinone biosynthesis in Rhodosalinus sediminis

Class: Cofactor biosynthesis. Proteins placed by automatic annotation (unreviewed entries).

Member: 4-hydroxybenzoate polyprenyltransferase (EC 2.5.1.39). Genes: ubiA (DRV84_10685, A0A3D9BQY8)
  all-trans-octaprenyl diphosphate + 4-hydroxybenzoate = 4-hydroxy-3-(all-trans-octaprenyl)benzoate + diphosphate [RHEA:27782]
Member: 2-methoxy-6-polyprenyl-1,4-benzoquinol methylase (EC 2.1.1.201); demethylmenaquinone methyltransferase (EC 2.1.1.163). Genes: ubiE (DRV84_05905, A0A3D9BVZ9)
  a 2-methoxy-6-(all-trans-polyprenyl)benzene-1,4-diol + S-adenosyl-L-methionine = a 5-methoxy-2-methyl-3-(all-trans-polyprenyl)benzene-1,4-diol + S-adenosyl-L-homocysteine + H(+) [RHEA:28286]
  a 2-demethylmenaquinol + S-adenosyl-L-methionine = a menaquinol + S-adenosyl-L-homocysteine + H(+) [RHEA:42640]
Member: 3-demethylubiquinol 3-O-methyltransferase (EC 2.1.1.64); 2-polyprenyl-6-hydroxyphenol methylase (EC 2.1.1.222). Genes: ubiG (DRV84_06300, A0A3D9BWB4)
  a 3-demethylubiquinol + S-adenosyl-L-methionine = a ubiquinol + S-adenosyl-L-homocysteine + H(+) [RHEA:44380]
  a 3-(all-trans-polyprenyl)benzene-1,2-diol + S-adenosyl-L-methionine = a 2-methoxy-6-(all-trans-polyprenyl)phenol + S-adenosyl-L-homocysteine + H(+) [RHEA:31411]
Other members. Genes: DRV84_12300 (A0A3D9BP37), ubiU (DRV84_10290, A0A3D9BRP4), ubiV (DRV84_10295, A0A3D9BRR5), ubiB (DRV84_05910, A0A3D9BWD0), DRV84_01790 (A0A3D9BZM0)
